Organism: Physcomitrium patens
Source: MapMan bin assignment (MapMan store resource 542)

Genes assigned to this bin (1):
- pp3c12_20580v3.1

MapMan bin: Cell division > DNA replication > initiation > GINS DNA replication fork maintenance complex > component SLD5
Identifier: 13.1.2.5.4
Parent bin: Cell division > DNA replication > initiation > GINS DNA replication fork maintenance complex
